Organism: Pseudodesulfovibrio senegalensis. Proteins placed by automatic annotation (unreviewed entries).

Sub-pathway: L-valine from pyruvate
Step 1 of 4: acetolactate synthase (EC 2.2.1.6). Genes: ilvB (F8A88_12125, A0A6N6MZZ4), ilvN (F8A88_12120, A0A6N6N1C0), ilvN (F8A88_13135, A0A6N6N1X8), ilvB (F8A88_00755, A0A6N6N4Y0), F8A88_00750 (A0A6N6N9I9)
  2 pyruvate + H(+) = (2S)-2-acetolactate + CO2 [RHEA:25249]
Step 2 of 4: ketol-acid reductoisomerase (NADP(+)) (EC 1.1.1.86); ketol-acid reductoisomerase [NAD(P)(+)] (EC 1.1.1.383). Genes: ilvC (F8A88_12115, A0A6N6MZR0)
  (2R)-2,3-dihydroxy-3-methylbutanoate + NADP(+) = (2S)-2-acetolactate + NADPH + H(+) [RHEA:22068]
  (2R,3R)-2,3-dihydroxy-3-methylpentanoate + NADP(+) = (S)-2-ethyl-2-hydroxy-3-oxobutanoate + NADPH + H(+) [RHEA:13493]
Step 3 of 4: dihydroxy-acid dehydratase (EC 4.2.1.9). Genes: ilvD (F8A88_00480, A0A6N6N3Y4)
  (2R)-2,3-dihydroxy-3-methylbutanoate = 3-methyl-2-oxobutanoate + H2O [RHEA:24809]
  (2R,3R)-2,3-dihydroxy-3-methylpentanoate = (S)-3-methyl-2-oxopentanoate + H2O [RHEA:27694]
Step 4 of 4: branched-chain-amino-acid transaminase (EC 2.6.1.42). Genes: ilvE (F8A88_05665, A0A6N6N763)
  L-leucine + 2-oxoglutarate = 4-methyl-2-oxopentanoate + L-glutamate [RHEA:18321]
  L-isoleucine + 2-oxoglutarate = (S)-3-methyl-2-oxopentanoate + L-glutamate [RHEA:24801]
  L-valine + 2-oxoglutarate = 3-methyl-2-oxobutanoate + L-glutamate [RHEA:24813]

Pathway: L-valine biosynthesis (amino-acid biosynthesis) in Pseudodesulfovibrio senegalensis.
